A KEGG organism pathway
Organism: Enterobacter cancerogenus (Prokaryotes > Bacteria > Enterobacteria > Enterobacter)
Derived from the reference map by orthology, which does not show that the pathway is active here.

Genes
- CWI88_17035: molecular chaperone HtpG [K04079]
- CWI88_02600: tRNA-Met [K14230]
- CWI88_03100: tRNA-Met [K14230]
- CWI88_04430: tRNA-Met [K14230]
- CWI88_04435: tRNA-Met [K14230]
- CWI88_04445: tRNA-Met [K14230]
- CWI88_16040: tRNA-Met [K14230]
- CWI88_16060: tRNA-Met [K14230]
- CWI88_18855: molecular chaperone DnaK [K04043]
- groL (CWI88_20335): chaperonin GroEL [K04077; EC 5.6.1.7]
- CWI88_09610: gamma-glutamylcyclotransferase [K07232; EC 4.3.2.7]

This pathway is Integrated stress response (ISR) signaling pathway - Enterobacter cancerogenus.
KEGG pathway ecan04156
Class: Cellular Processes > Cell growth and death
